Pathway: Sulfur metabolism - Methylocapsa sp. D3K7
KEGG pathway medk00920
Organism: Methylocapsa sp. D3K7 (Prokaryotes > Bacteria > Alphaproteobacteria > Methylocapsa)
Projected from a reference pathway through KEGG orthologs, so not all of it need apply to this organism.
Class: Metabolism > Energy metabolism

Assimilatory sulfate reduction, sulfate => H2S (module M00176, complete in this genome)
(1) Sulfate <=> Adenylyl sulfate. ATP + Sulfate <=> Diphosphate + Adenylyl sulfate (R00529, EC 2.7.7.4). Catalysed by bifunctional enzyme CysN/CysC: cysN (QEV83_03690); sulfate adenylyltransferase subunit 2: cysD (QEV83_03695).
(2) Adenylyl sulfate => 3'-Phosphoadenylyl sulfate. ATP + Adenylyl sulfate <=> ADP + 3'-Phosphoadenylyl sulfate (R00509, EC 2.7.1.25). Catalysed by bifunctional enzyme CysN/CysC: cysN.
(3) 3'-Phosphoadenylyl sulfate => Sulfite. Thioredoxin + 3'-Phosphoadenylyl sulfate <=> Thioredoxin disulfide + Sulfite + Adenosine 3',5'-bisphosphate (R02021, EC 1.8.4.8). Catalysed by phosphoadenosine phosphosulfate reductase: QEV83_14880.
(4) Sulfite <=> Hydrogen sulfide. Hydrogen sulfide + 3 NADP+ + 3 H2O <=> Sulfite + 3 NADPH + 3 H+ (R00858, EC 1.8.1.2). Catalysed by sulfite reductase (NADPH) flavoprotein alpha-component: QEV83_06360; sulfite reductase (NADPH) hemoprotein beta-component: QEV83_14875.

Cysteine biosynthesis, serine => cysteine (module M00021, complete in this genome)
(1) L-Serine => O-Acetyl-L-serine. L-Serine + Acetyl-CoA <=> O-Acetyl-L-serine + CoA (R00586, EC 2.3.1.30). Catalysed by serine O-acetyltransferase: QEV83_02025, cysE (QEV83_10705), cysE (QEV83_19080).
(2) O-Acetyl-L-serine + Hydrogen sulfide => L-Cysteine. O-Acetyl-L-serine + Hydrogen sulfide <=> L-Cysteine + Acetate (R00897, EC 2.5.1.47). Catalysed by cysteine synthase: cysK (QEV83_07465), QEV83_13095.

Further reactions
- 3-(Methylthio)propanoyl-CoA => 3-(Methylthio)acryloyl-CoA. 3-(Methylthio)propanoyl-CoA + Acceptor <=> 3-(Methylthio)acryloyl-CoA + Reduced acceptor (R11130, EC 1.3.99.41). Catalysed by 3-(methylsulfanyl)propanoyl-CoA dehydrogenase: QEV83_01415, QEV83_17275.
- Thiosulfate => Tetrathionate. 2 Thiosulfate + 2 Ferricytochrome c <=> Tetrathionate + 2 Ferrocytochrome c (R00029, EC 1.8.2.2). Catalysed by thiosulfate dehydrogenase: QEV83_12890.
- Thiosulfate => Sulfate. Thiosulfate + 5 H2O + 8 Ferricytochrome c <=> 2 Sulfate + 8 Ferrocytochrome c + 10 H+ (R10151). Catalysed by sulfur-oxidizing protein SoxY: QEV83_16460.
- 3'-Phosphoadenylyl sulfate => Adenylyl sulfate. 3'-Phosphoadenylyl sulfate + H2O <=> Adenylyl sulfate + Orthophosphate (R00508, EC 3.1.3.7). Catalysed by 3'(2'), 5'-bisphosphate nucleotidase: cysQ (QEV83_01935).
- Sulfite => Sulfate. Sulfite + H2O + 2 Ferricytochrome c <=> Sulfate + 2 Ferrocytochrome c + 2 H+ (R00528, EC 1.8.2.1). Catalysed by sulfite dehydrogenase (cytochrome) subunit B: QEV83_04455; sulfite dehydrogenase (cytochrome) subunit A: QEV83_04450.
- O-Succinyl-L-homoserine + Hydrogen sulfide => Succinate + L-Homocysteine. O-Succinyl-L-homoserine + Hydrogen sulfide <=> L-Homocysteine + Succinate (R01288, EC 2.5.1.-). Catalysed by O-succinylhomoserine sulfhydrylase: metZ (QEV83_17625).
- Hydrogen sulfide => Polysulfide. n Hydrogen sulfide + n Quinone <=> Polysulfide + n Hydroquinone (R10152, EC 1.8.5.4). Catalysed by sulfide:quinone oxidoreductase: QEV83_18270.
- Methanethiol => Hydrogen sulfide. Methanethiol + Oxygen + H2O <=> Hydrogen sulfide + Formaldehyde + Hydrogen peroxide (R01851, EC 1.8.3.4). Catalysed by methanethiol oxidase: QEV83_10280.
- Thiosulfate => Sulfite. Thiosulfate + Cyanide ion <=> Sulfite + Thiocyanate (R01931, EC 2.8.1.1). Catalysed by thiosulfate/3-mercaptopyruvate sulfurtransferase: QEV83_10650, sseA (QEV83_13100).
- L-Homoserine => O-Succinyl-L-homoserine. Succinyl-CoA + L-Homoserine <=> CoA + O-Succinyl-L-homoserine (R01777, EC 2.3.1.46). Catalysed by homoserine O-acetyltransferase/O-succinyltransferase: QEV83_17405.
- Methanesulfonic acid => Sulfite. Methanesulfonic acid + NADH + H+ + Oxygen <=> Formaldehyde + NAD+ + Sulfite + H2O (R09513, EC 1.14.13.111). Catalysed by toluene monooxygenase system ferredoxin subunit: QEV83_13245.

Other genes on the map
- QEV83_04345: sulfate ABC transporter substrate-binding protein [K23163]
- QEV83_04350: ABC transporter permease subunit [K02046]
- QEV83_04355: ABC transporter permease subunit [K02047]
- QEV83_04360: sulfate ABC transporter ATP-binding protein [K02045; EC 7.3.2.3]
- QEV83_00205: ABC transporter substrate-binding protein [K15553]
- QEV83_00200: ABC transporter permease [K15554]
- QEV83_00190: ABC transporter ATP-binding protein [K15555; EC 7.6.2.14]

Modules complete in this genome
- Cysteine biosynthesis, serine => cysteine (M00021)
- Assimilatory sulfate reduction, sulfate => H2S (M00176)
